Nicotinate and nicotinamide metabolism - Phytobacter sp. MRY16-398
KEGG pathway mety00760
Organism: Phytobacter sp. MRY16-398 (Prokaryotes > Bacteria > Enterobacteria > Phytobacter)
Projected from a reference pathway through KEGG orthologs, so not all of it need apply to this organism.
Class: Metabolism > Metabolism of cofactors and vitamins

## NAD biosynthesis, aspartate => quinolinate => NAD (module M00115, complete in this genome)
(1) L-Aspartate => Iminoaspartate. L-Aspartate + Oxygen <=> Iminoaspartate + Hydrogen peroxide (R00481, EC 1.4.3.16). Catalysed by L-aspartate oxidase: MRY16398_12550.
(2) Iminoaspartate => Quinolinate. Quinolinate + 2 H2O + Orthophosphate <=> Iminoaspartate + Glycerone phosphate (R04292, EC 2.5.1.72). Catalysed by quinolinate synthase: nadA (MRY16398_40190).
(3) Quinolinate => Nicotinate D-ribonucleotide. Nicotinate D-ribonucleotide + Diphosphate + CO2 <=> Quinolinate + 5-Phospho-alpha-D-ribose 1-diphosphate (R03348, EC 2.4.2.19). Catalysed by nicotinate-nucleotide pyrophosphorylase (carboxylating): MRY16398_47110.
(4) Nicotinate D-ribonucleotide <=> Deamino-NAD+. ATP + Nicotinate D-ribonucleotide <=> Diphosphate + Deamino-NAD+ (R03005, EC 2.7.7.1, 2.7.7.18). Catalysed by nicotinate-nucleotide adenylyltransferase: nadD (MRY16398_40860); HTH-type transcriptional regulator, transcriptional repressor of NAD biosynthesis genes: nadR (MRY16398_48390).
(5) Deamino-NAD+ => NAD+. ATP + Deamino-NAD+ + Ammonia <=> AMP + Diphosphate + NAD+ (R00189, EC 6.3.1.5). Catalysed by NAD+ synthase: nadE (MRY16398_22420).

## Further reactions
  Succinate semialdehyde => Succinate. Succinate semialdehyde + NAD+ + H2O <=> Succinate + NADH + H+ (R00713, EC 1.2.1.16, 1.2.1.24). Catalysed by succinate-semialdehyde dehydrogenase / glutarate-semialdehyde dehydrogenase: MRY16398_05350; succinate-semialdehyde dehydrogenase: MRY16398_27500.
  Succinate semialdehyde => Succinate. Succinate semialdehyde + NADP+ + H2O <=> Succinate + NADPH + H+ (R00714, EC 1.2.1.16, 1.2.1.79). Catalysed by succinate-semialdehyde dehydrogenase / glutarate-semialdehyde dehydrogenase: MRY16398_05350; succinate-semialdehyde dehydrogenase: MRY16398_27500.
  Nicotinate D-ribonucleotide <=> Nicotinate. Nicotinate D-ribonucleotide + Diphosphate + ADP + Orthophosphate <=> Nicotinate + 5-Phospho-alpha-D-ribose 1-diphosphate + ATP + H2O + H+ (R01724, EC 6.3.4.21). Catalysed by nicotinate phosphoribosyltransferase: pncB (MRY16398_37970).
  Nicotinate D-ribonucleotide => Nicotinate D-ribonucleoside. Nicotinate D-ribonucleotide + H2O <=> Nicotinate D-ribonucleoside + Orthophosphate (R03346, EC 3.1.3.5). Catalysed by 5'-nucleotidase: MRY16398_40680; 5'/3'-nucleotidase: surE (MRY16398_10550), surE (MRY16398_31360); 5'-nucleotidase / UDP-sugar diphosphatase: MRY16398_43380.
  Nicotinate D-ribonucleoside <=> Nicotinate. Nicotinate D-ribonucleoside + Orthophosphate <=> Nicotinate + alpha-D-Ribose 1-phosphate + H+ (R02295, EC 2.4.2.1). Catalysed by purine-nucleoside phosphorylase: deoD (MRY16398_48440).
  Deamino-NAD+ => Nicotinate D-ribonucleotide. Deamino-NAD+ + H2O <=> AMP + Nicotinate D-ribonucleotide (R03004, EC 3.6.1.22, 3.6.1.9). Catalysed by NAD+ diphosphatase: nudC (MRY16398_53640); nucleoside triphosphate diphosphatase: mazG (MRY16398_10280).
  Nicotinamide => Nicotinate. Nicotinamide + H2O <=> Nicotinate + Ammonia (R01268, EC 3.5.1.19). Catalysed by nicotinamidase/pyrazinamidase: MRY16398_22080.
  NAD+ => Nicotinamide D-ribonucleotide. NAD+ + H2O <=> AMP + Nicotinamide D-ribonucleotide (R00103, EC 3.6.1.22, 3.6.1.9). Catalysed by NAD+ diphosphatase: nudC; nucleoside triphosphate diphosphatase: mazG.
  Nicotinamide D-ribonucleotide <=> NAD+. ATP + Nicotinamide D-ribonucleotide <=> Diphosphate + NAD+ (R00137, EC 2.7.7.1, 2.7.7.18). Catalysed by nicotinate-nucleotide adenylyltransferase: nadD; HTH-type transcriptional regulator, transcriptional repressor of NAD biosynthesis genes: nadR.
  NAD+ => NADP+. ATP + NAD+ <=> ADP + NADP+ (R00104, EC 2.7.1.23). Catalysed by NAD+ kinase: ppnK (MRY16398_12120).
  NAD+ <=> NADP+. NADPH + NAD+ <=> NADP+ + NADH (R00112, EC 1.6.1.1). Catalysed by NAD(P) transhydrogenase: sthA (MRY16398_54860).
  NAD+ => Nicotinamide. NAD+ + Histone N6-acetyl-L-lysine + H2O <=> Nicotinamide + Histone-L-lysine + O-Acetyl-ADP-ribose + H+ (R10633, EC 2.3.1.286). Catalysed by NAD-dependent protein deacetylase/lipoamidase: cobB (MRY16398_21590).
  NAD+ => Nicotinamide. NAD+ + Protein N6-acetyl-L-lysine + H2O <=> Nicotinamide + Protein lysine + O-Acetyl-ADP-ribose + H+ (R10634, EC 2.3.1.286). Catalysed by NAD-dependent protein deacetylase/lipoamidase: cobB.
  NAD+ <=> NADP+. NADPH + NAD+ + H+ <=> NADP+ + NADH + H+ (R13176, EC 7.1.1.1). Catalysed by proton-translocating NAD(P)+ transhydrogenase subunit alpha: pntA (MRY16398_23960); proton-translocating NAD(P)+ transhydrogenase subunit beta: MRY16398_23970.
  Nicotinamide D-ribonucleotide <=> Nicotinamide. Nicotinamide D-ribonucleotide + Diphosphate <=> Nicotinamide + 5-Phospho-alpha-D-ribose 1-diphosphate (R01271, EC 2.4.2.12). Catalysed by nicotinamide phosphoribosyltransferase: MRY16398_04350.
  Nicotinamide D-ribonucleotide => Nicotinate D-ribonucleotide. Nicotinamide D-ribonucleotide + H2O <=> Nicotinate D-ribonucleotide + Ammonia (R02322, EC 3.5.1.42). Catalysed by nicotinamide-nucleotide amidase: pncC (MRY16398_11240).
  Nicotinamide D-ribonucleotide => Nicotinamide-beta-riboside. Nicotinamide D-ribonucleotide + H2O <=> Nicotinamide-beta-riboside + Orthophosphate (R02323, EC 3.1.3.5). Catalysed by 5'-nucleotidase: MRY16398_40680; 5'/3'-nucleotidase: surE; 5'-nucleotidase / UDP-sugar diphosphatase: MRY16398_43380.
  Nicotinamide-beta-riboside <=> Nicotinamide. Nicotinamide-beta-riboside + Orthophosphate <=> Nicotinamide + alpha-D-Ribose 1-phosphate (R02294, EC 2.4.2.1). Catalysed by purine-nucleoside phosphorylase: deoD.
  Nicotinamide-beta-riboside => Nicotinamide D-ribonucleotide. ATP + Nicotinamide-beta-riboside <=> ADP + Nicotinamide D-ribonucleotide (R02324, EC 2.7.1.22). Catalysed by HTH-type transcriptional regulator, transcriptional repressor of NAD biosynthesis genes: nadR.

## Modules complete in this genome
  NAD biosynthesis, aspartate => quinolinate => NAD (M00115)
